MapMan bin: Carbohydrate metabolism > gluconeogenesis > cytosolic fructose-1,6-bisphosphatase
Species: Actinidia chinensis
Database: MapMan bin assignment (PLAZA 5.0)
Identifier: 3.10.3
Parent bin: Carbohydrate metabolism > gluconeogenesis

Genes assigned to this bin (2):
- Actinidia10650
- Actinidia29524
